MapMan bin: Chromatin organisation > histone chaperone activities > CAF1 histone chaperone complex
Species: Vaccinium macrocarpon
Database: MapMan bin assignment (PLAZA 5.0)
Identifier: 12.2.1
Parent bin: Chromatin organisation > histone chaperone activities
Child terms with annotated genes: Chromatin organisation > histone chaperone activities > CAF1 histone chaperone complex > component CAF1a/FAS1 (1); Chromatin organisation > histone chaperone activities > CAF1 histone chaperone complex > component CAF1b/FAS2 (1); Chromatin organisation > histone chaperone activities > CAF1 histone chaperone complex > component CAF1c/MSI (8)

Chromatin organisation > histone chaperone activities > CAF1 histone chaperone complex > component CAF1a/FAS1 (1):
- vmacro08871

Chromatin organisation > histone chaperone activities > CAF1 histone chaperone complex > component CAF1b/FAS2 (1):
- vmacro12864

Chromatin organisation > histone chaperone activities > CAF1 histone chaperone complex > component CAF1c/MSI (8):
vmacro22861, vmacro19903, vmacro01787, vmacro17237, vmacro17348, vmacro23292, vmacro22301, vmacro01783
